Polypeptide chain elongation in Bifidobacterium thermophilum RBL67

Class: Protein biosynthesis. Proteins placed by automatic annotation (unreviewed entries).

Other members. Genes: efp (D805_1169, M4RD47)
